Phospholipid metabolism in Mycobacterium talmoniae

Class: Lipid metabolism. Proteins placed by automatic annotation (unreviewed entries).

Other members. Genes: BKN37_20150 (A0A1S1NDG1), BKN37_03675 (A0A1S1NSK9)
